Organism: Eucalyptus grandis
Source: MapMan bin assignment (PLAZA 5.0)

Photoreceptor (3):
LOC104438372 LOC104447950 LOC104456099

Transcriptional regulator (14):
- LOC104445453 (transcription factor bHLH48)
- LOC104433344 (transcription factor bHLH49)
- LOC104447801 (transcription factor bHLH74)
- LOC104456504 (transcription factor bHLH62)
- LOC104425794 (transcription factor BEE 3)
- LOC104449235 (transcription factor bHLH74)
- LOC104414242 (transcription factor bHLH62)
- LOC104425693 (transcription factor bHLH62)
- LOC104433585 (transcription factor BHLH094)
- LOC104418764 (transcription factor bHLH79)
- LOC104418845 (transcription factor bHLH63)
- LOC104453338 (transcription factor bHLH63)
- LOC104426324 (transcription factor bHLH79)
- LOC104421695 (transcription factor BEE 1)

Inhibitor (3):
Eucgr.E02817, LOC104425646, LOC104433977

MapMan bin: External stimuli response > light > UV-A/blue light > cryptochrome-mediated photoperception
Identifier: 26.1.2.1
Parent bin: External stimuli response > light > UV-A/blue light
Child terms with annotated genes: External stimuli response > light > UV-A/blue light > cryptochrome-mediated photoperception > cryptochrome photoreceptor (CRY) (3); External stimuli response > light > UV-A/blue light > cryptochrome-mediated photoperception > transcriptional regulator (CIB) (14); External stimuli response > light > UV-A/blue light > cryptochrome-mediated photoperception > cryptochrome-signalling inhibitor (BIC) (3)
